# 24 > 3 > 7 > 2

Organism: Solanum tuberosum
Source: MapMan bin assignment (Mercator4 v7, UniTato)

Genes assigned to this bin (3):
- Soltu.DM.03G013460
- Soltu.DM.06G005820
- Soltu.DM.11G022590

Identifier: 24.3.7.2
Parent bin: Solute transport > channel-mediated transport > MLO-type calcium channel activities
